Organism: Lotus japonicus
Source: MapMan bin assignment (PLAZA 5.0)

Genes assigned to this bin (2):
- Lj1g0004473
- Lj4g0026334

MapMan bin: Protein translocation > mitochondrion > inner mitochondrion membrane TIM22 insertion system > component Tim8
Identifier: 23.2.4.2
Parent bin: Protein translocation > mitochondrion > inner mitochondrion membrane TIM22 insertion system
